DUMP biosynthesis in Thermovirga lienii DSM 17291

Class: Pyrimidine metabolism. Proteins placed by automatic annotation (unreviewed entries).

Sub-pathway: dUMP from dCTP (dUTP route)
Step 2 of 2: dUTP diphosphatase (EC 3.6.1.23). Genes: dut (Tlie_0724, G7V988)
  dUTP + H2O = dUMP + diphosphate + H(+) [RHEA:10248]
